Cellular respiration > oxidative phosphorylation > alternative NAD(P)H dehydrogenase activities
Ceratophyllum demersum, MapMan bin assignment (PLAZA 5.0)

Identifier: 2.4.2
Parent bin: Cellular respiration > oxidative phosphorylation
Child terms with annotated genes: Cellular respiration > oxidative phosphorylation > alternative NAD(P)H dehydrogenase activities > type-II NAD(P)H dehydrogenase activities (5); Cellular respiration > oxidative phosphorylation > alternative NAD(P)H dehydrogenase activities > alternative oxidase (AOx) (5); Cellular respiration > oxidative phosphorylation > alternative NAD(P)H dehydrogenase activities > mitochondrial uncoupling protein (PUMP) (2)

Cellular respiration > oxidative phosphorylation > alternative NAD(P)H dehydrogenase activities > type-II NAD(P)H dehydrogenase activities (5):
- CDE05G3097
- CDE11G0475
- CDE01G0009
- CDE05G2097
- CDE05G0177

Cellular respiration > oxidative phosphorylation > alternative NAD(P)H dehydrogenase activities > alternative oxidase (AOx) (5):
- CDE02G2950
- CDE11G0016
- CDE12G0388
- CDE02G1669
- CDE04G3729

Cellular respiration > oxidative phosphorylation > alternative NAD(P)H dehydrogenase activities > mitochondrial uncoupling protein (PUMP) (2):
CDE04G0814, CDE03G0203
